Solute transport > carrier-mediated transport > CDF superfamily > CDF family > zinc cation transporter (Zn-CDF)
Marchantia polymorpha, MapMan bin assignment (PLAZA 5.0)

Identifier: 24.2.9.2.3
Parent bin: Solute transport > carrier-mediated transport > CDF superfamily > CDF family

Genes assigned to this bin (5):
- Mapoly0001s0078
- Mapoly0031s0152
- Mapoly0046s0119
- Mapoly0059s0099
- Mapoly0085s0089
